Selenocysteinyl-tRNA(Sec) biosynthesis in Kluyvera genomosp. 3

Class: Aminoacyl-tRNA biosynthesis. Proteins placed by automatic annotation (unreviewed entries).

Sub-pathway: L-seryl-tRNA(Sec) from L-serine and tRNA(Sec)
Step 1 of 1: serine--tRNA ligase (EC 6.1.1.11). Genes: serS (GY169_15795, A0A6G9RMJ5)
  tRNA(Sec) + L-serine + ATP = L-seryl-tRNA(Sec) + AMP + diphosphate + H(+) [RHEA:42580]
  tRNA(Ser) + L-serine + ATP = L-seryl-tRNA(Ser) + AMP + diphosphate + H(+) [RHEA:12292]

Sub-pathway: selenocysteinyl-tRNA(Sec) from L-seryl-tRNA(Sec) (bacterial route)
Step 1 of 1: L-seryl-tRNA(Sec) selenium transferase (EC 2.9.1.1). Genes: selA (GY169_01320, A0A6G9RF06)
  L-seryl-tRNA(Sec) + selenophosphate + H(+) = L-selenocysteinyl-tRNA(Sec) + phosphate [RHEA:22728]
